L-threonine biosynthesis in candidate division MSBL1 archaeon SCGC-AAA261G05

Class: Amino-acid biosynthesis. Proteins placed by automatic annotation (unreviewed entries).

Sub-pathway: L-threonine from L-aspartate
Step 5 of 5: threonine synthase (EC 4.2.3.1). Genes: AKJ47_01470 (A0A133VBX5), AKJ47_00655 (A0A133VCJ5)
  O-phospho-L-homoserine + H2O = L-threonine + phosphate [RHEA:10840]
